# Pancreatic secretion - Cavia porcellus (domestic guinea pig)
KEGG pathway cpoc04972
Organism: Cavia porcellus (domestic guinea pig) (Eukaryotes > Animals > Mammals > Rodents)
Projected from a reference pathway through KEGG orthologs, so not all of it need apply to this organism.
Class: Organismal Systems > Digestive system

Interactions and regulation (reference wiring, genes placed by orthology):
  Acetylcholine activates Chrm3.
  Chrm3 activates Gnaq.
  Gnaq activates Plcb2 group (Plcb2, Plcb3, Plcb4, Plcb1).
  Plcb2 group activates Diacylglycerol and D-myo-Inositol 1,4,5-trisphosphate.
  Diacylglycerol activates Prkca/Prkcb/Prkcg.
  D-myo-Inositol 1,4,5-trisphosphate activates Itpr1/Itpr2/Itpr3.
  Cck is linked to Cckar (relation type not given).
  Cckar activates Gnaq.
  Cckar indirectly activates Cd38 group (Cd38, Bst1, 106026535 [CD38], 100735470 [BST1]).
  Cd38 group activates Cyclic ADP-ribose and Nicotinic acid adenine dinucleotide phosphate.
  Cyclic ADP-ribose activates Ryr2.
  Nicotinic acid adenine dinucleotide phosphate activates Tpcn2.
  Calcium cation acts indirectly on Kcnq1.
  Calcium cation activates Clca1 group (Clca1, 100728099 [CLCA2], 100726159 [CLCA3_4], 100726709 [CLCA3_4], 100726992 [CLCA3_4], 100727272 [CLCA3_4], 100727546 [CLCA3_4], 100727821 [CLCA3_4]) and Kcnma1.
  Calcium cation activates Ryr2.
  Sct is linked to Sctr (relation type not given).
  Sctr activates 100732158 [GNAS]/100732436 [GNAS].
  100732158 [GNAS]/100732436 [GNAS] activates Adcy1 group (Adcy1, Adcy2, Adcy3, Adcy4, Adcy5, Adcy6, Adcy7, Adcy8, Adcy9).
  Adcy1 group activates 3',5'-Cyclic AMP.
  3',5'-Cyclic AMP indirectly activates Kcnma1 and Cftr.

Genes:
  Pla2g2a (100135599): phospholipase A2, membrane associated precursor [K01047; EC 3.1.1.4]
  Pla2g12a (100713638): group XIIA secretory phospholipase A2 [K01047; EC 3.1.1.4]
  Pla2g12b (100716470): group XIIB secretory phospholipase A2-like protein isoform X1 [K01047; EC 3.1.1.4]
  Pla2g2c (100727590): putative inactive group IIC secretory phospholipase A2 isoform X1 [K01047; EC 3.1.1.4]
  Pla2g2f (100727867): group IIF secretory phospholipase A2 [K01047; EC 3.1.1.4]
  Pla2g2d (100728149): group IID secretory phospholipase A2 [K01047; EC 3.1.1.4]
  Pla2g5 (100728430): calcium-dependent phospholipase A2 [K01047; EC 3.1.1.4]
  100731109: phospholipase A2, membrane associated-like [K01047; EC 3.1.1.4]
  Pla2g3 (100731689): group 3 secretory phospholipase A2 isoform X1 [K01047; EC 3.1.1.4]
  Pla2g2e (100732208): group IIE secretory phospholipase A2 [K01047; EC 3.1.1.4]
  Pla2g1b (100732984): phospholipase A2 [K01047; EC 3.1.1.4]
  Pla2g10 (100733072): group 10 secretory phospholipase A2 [K01047; EC 3.1.1.4]
  100724066: pancreatic alpha-amylase [K01176; EC 3.2.1.1]
  100724525: pancreatic alpha-amylase [K01176; EC 3.2.1.1]
  Cd38 (100726537): LOW QUALITY PROTEIN: ADP-ribosyl cyclase/cyclic ADP-ribose hydrolase 1 [K01242; EC 3.2.2.6, 2.4.99.20]
  106026535: ADP-ribosyl cyclase/cyclic ADP-ribose hydrolase 1-like [K01242; EC 3.2.2.6, 2.4.99.20]
  Cpb1 (100716012): carboxypeptidase B [K01291; EC 3.4.17.2]
  Cpa2 (100735021): carboxypeptidase A2 [K01298; EC 3.4.17.15]
  Cpb2 (100736054): carboxypeptidase B2 [K01300; EC 3.4.17.20]
  100714036: chymotrypsinogen B-like [K01310; EC 3.4.21.1]
  100714680: chymotrypsinogen B-like [K01310; EC 3.4.21.1]
  100721715: chymotrypsinogen B-like [K01310; EC 3.4.21.1]
  100379576: trypsinogen preproprotein [K01312; EC 3.4.21.4]
  100717471: chymotrypsin-like elastase family member 3B isoform X2 [K01345; EC 3.4.21.70]
  100717936: chymotrypsin-like elastase family member 3B isoform X2 [K01345; EC 3.4.21.70]
  100715239: chymotrypsin-like elastase family member 2A [K01346; EC 3.4.21.71]
  Cela2a (100715518): chymotrypsin-like elastase family member 2A [K01346; EC 3.4.21.71]
  Fxyd2 (100730279): sodium/potassium-transporting ATPase subunit gamma isoform X5 [K01538]
  Atp1a1 (100192382): sodium/potassium-transporting ATPase subunit alpha-1 [K01539; EC 7.2.2.13]
  Atp1a3 (100712985): sodium/potassium-transporting ATPase subunit alpha-3 [K01539; EC 7.2.2.13]
  Atp1a2 (100729524): sodium/potassium-transporting ATPase subunit alpha-2 [K01539; EC 7.2.2.13]
  100729796: LOW QUALITY PROTEIN: sodium/potassium-transporting ATPase subunit alpha-4 [K01539; EC 7.2.2.13]
  Atp1b1 (100135483): sodium/potassium-transporting ATPase subunit beta-1 [K01540]
  Atp1b3 (100135484): sodium/potassium-transporting ATPase subunit beta-3 [K01540]
  Atp1b4 (100713904): protein ATP1B4 isoform X2 [K01540]
  Atp1b2 (100733951): sodium/potassium-transporting ATPase subunit beta-2 [K01540]
  Prkca (100713627): protein kinase C alpha type [K02677; EC 2.7.11.13]
  Chrm3 (100379235): muscarinic acetylcholine receptor M3 [K04131]
  Cckar (100719593): cholecystokinin receptor type A [K04194]
  Rap1a (100713608): ras-related protein Rap-1A [K04353]
  Rac1 (100727219): ras-related C3 botulinum toxin substrate 1 isoform X2 [K04392]
  Rhoa (100733542): transforming protein RhoA [K04513]
  Sctr (100717882): secretin receptor [K04588]
  100732158: guanine nucleotide-binding protein G(s) subunit alpha [K04632]
  100732436: guanine nucleotide-binding protein G(s) subunit alpha [K04632]
  Gnaq (100714586): guanine nucleotide-binding protein G(q) subunit alpha [K04634]
  Kcnq1 (100379230): potassium voltage-gated channel subfamily KQT member 1 [K04926]
  Kcnma1 (100728344): calcium-activated potassium channel subunit alpha-1 isoform X1 [K04936]
  Itpr1 (100713023): inositol 1,4,5-trisphosphate receptor type 1 isoform X1 [K04958]
  Itpr2 (100717278): LOW QUALITY PROTEIN: inositol 1,4,5-trisphosphate receptor type 2 [K04959]
  Itpr3 (100729184): inositol 1,4,5-trisphosphate receptor type 3 isoform X2 [K04960]
  Ryr2 (100731307): ryanodine receptor 2 [K04962]
  Trpc1 (100713312): short transient receptor potential channel 1 isoform X2 [K04964]
  Clca1 (100734482): calcium-activated chloride channel regulator 1 [K05027]
  100728099: calcium-activated chloride channel regulator 2 [K05028]
  100726159: calcium-activated chloride channel regulator 1-like [K05030]
  100726709: calcium-activated chloride channel regulator 4-like [K05030]
  100726992: LOW QUALITY PROTEIN: calcium-activated chloride channel regulator 4-like [K05030]
  100727272: calcium-activated chloride channel regulator 4-like [K05030]
  100727546: calcium-activated chloride channel regulator 4-like [K05030]
  100727821: calcium-activated chloride channel regulator 4 [K05030]
  Cftr (100719898): cystic fibrosis transmembrane conductance regulator [K05031; EC 5.6.1.6]
  Cck (100735029): cholecystokinin [K05226]
  Sct (100733638): secretin [K05263]
  Slc9a1 (100712925): sodium\/hydrogen exchanger 1 isoform X1 [K05742]
  Atp2b1 (100337638): plasma membrane calcium-transporting ATPase 1 isoform X2 [K05850; EC 7.2.2.10]
  Atp2b4 (100337639): plasma membrane calcium-transporting ATPase 4 isoform X1 [K05850; EC 7.2.2.10]
  Atp2b2 (100728391): plasma membrane calcium-transporting ATPase 2 isoform X1 [K05850; EC 7.2.2.10]
  Atp2b3 (100729216): plasma membrane calcium-transporting ATPase 3 isoform X1 [K05850; EC 7.2.2.10]
  Atp2a2 (100174978): sarcoplasmic/endoplasmic reticulum calcium ATPase 2 [K05853; EC 7.2.2.10]
  Atp2a3 (100174979): sarcoplasmic/endoplasmic reticulum calcium ATPase 3 [K05853; EC 7.2.2.10]
  Atp2a1 (100726234): sarcoplasmic/endoplasmic reticulum calcium ATPase 1 isoform X1 [K05853; EC 7.2.2.10]
  Plcb2 (100714143): 1-phosphatidylinositol 4,5-bisphosphate phosphodiesterase beta-2 isoform X4 [K05858; EC 3.1.4.11]
  Plcb3 (100727662): 1-phosphatidylinositol 4,5-bisphosphate phosphodiesterase beta-3 isoform X1 [K05858; EC 3.1.4.11]
  Plcb4 (100729394): 1-phosphatidylinositol 4,5-bisphosphate phosphodiesterase beta-4 isoform X1 [K05858; EC 3.1.4.11]
  Plcb1 (100730572): 1-phosphatidylinositol 4,5-bisphosphate phosphodiesterase beta-1 isoform X1 [K05858; EC 3.1.4.11]
  100713271: Ras-related protein Rap-1B [K07836]
  Rap1b (100734094): ras-related protein Rap-1b [K07836]
  Rab3d (100725066): ras-related protein Rab-3D [K07884]
  Rab27b (100732593): ras-related protein Rab-27B [K07886]
  Rab8a (100734132): ras-related protein Rab-8A [K07901]
  Rab11a (100713435): ras-related protein Rab-11A [K07904]
  Adcy1 (100715672): adenylate cyclase type 1 [K08041; EC 4.6.1.1]
  Adcy2 (100731999): adenylate cyclase type 2 isoform X1 [K08042; EC 4.6.1.1]
  Adcy3 (100725667): adenylate cyclase type 3 [K08043; EC 4.6.1.1]
  Adcy4 (100715532): adenylate cyclase type 4 [K08044; EC 4.6.1.1]
  Adcy5 (100714732): adenylate cyclase type 5 isoform X1 [K08045; EC 4.6.1.1]
  Adcy6 (100731224): adenylate cyclase type 6 isoform X1 [K08046; EC 4.6.1.1]
  Adcy7 (100726699): adenylate cyclase type 7 [K08047; EC 4.6.1.1]
  Adcy8 (100722340): adenylate cyclase type 8 isoform X1 [K08048; EC 4.6.1.1]
  Adcy9 (100717226): adenylate cyclase type 9 isoform X2 [K08049; EC 4.6.1.1]
  Cpa1 (100736043): carboxypeptidase A1 [K08779; EC 3.4.17.1]
  Cpa3 (100715728): mast cell carboxypeptidase A [K08780; EC 3.4.17.1]
  Ctrl (100727962): LOW QUALITY PROTEIN: chymotrypsin-like protease CTRL-1 [K09632; EC 3.4.21.-]
  Slc12a2 (100714607): LOW QUALITY PROTEIN: solute carrier family 12 member 2 [K10951]
  Cel (100724301): bile salt-activated lipase [K12298; EC 3.1.1.3, 3.1.1.13]
  Slc4a4 (100135635): electrogenic sodium bicarbonate cotransporter 1 [K13575]
  Slc4a2 (100135618): anion exchange protein 2 [K13855]
  Pnlip (100135601): pancreatic triacylglycerol lipase precursor [K14073; EC 3.1.1.3]
  Pnliprp1 (100721954): LOW QUALITY PROTEIN: inactive pancreatic lipase-related protein 1 [K14074; EC 3.1.1.3]
  Pnliprp2 (100301988): pancreatic lipase-related protein 2 [K14075; EC 3.1.1.3]
  Tpcn2 (100729259): two pore calcium channel protein 2 isoform X2 [K14077]
  Slc26a3 (100689262): chloride anion exchanger [K14078]
  Bst1 (100726264): ADP-ribosyl cyclase/cyclic ADP-ribose hydrolase 2 isoform X1 [K18152; EC 3.2.2.6, 2.4.99.20]
  100735470: ADP-ribosyl cyclase/cyclic ADP-ribose hydrolase 2-like isoform X1 [K18152; EC 3.2.2.6, 2.4.99.20]
  Ca2 (100719293): LOW QUALITY PROTEIN: carbonic anhydrase 2 [K18245; EC 4.2.1.1]
  Prkcb (100717697): protein kinase C beta type [K19662; EC 2.7.11.13]
  Prkcg (100733947): protein kinase C gamma type isoform X2 [K19663; EC 2.7.11.13]
